Organism: Panicum hallii
Source: PhalliiCyc enzyme list, placed on PMN pathways by enzyme name (computationally predicted pathway/genome database)

Reactions in order:
1. H+ + L-serine => ethanolamine + CO2 (EC 4.1.1)
   no enzyme is linked to this step in the database
2. ethanolamine + ATP => H+ + O-phosphoethanolamine + ADP (EC 2.7.1.82)
   enzyme: ethanolamine kinase, encoded by Pahal.5G181100, Pahal.3G200500, Pahal.5G499600, Pahal.2G276200
3. H+ + O-phosphoethanolamine + CTP => CDP-ethanolamine + diphosphate (EC 2.7.7.14)
   enzyme: ethanolamine-phosphate cytidylyltransferase, encoded by Pahal.8G012600, Pahal.6G072600, Pahal.2G279332, Pahal.3G011700
4. a 1,2-diacyl-sn-glycerol + CDP-ethanolamine => a phosphatidylethanolamine + CMP + H+ (EC 2.7.8.1)
   enzyme: 1,2-diacyl-sn-glycerol ethanolaminephosphotransferase, encoded by Pahal.2G279800, Pahal.1G014650, Pahal.4G288600

Genes (11): Pahal.5G181100, Pahal.3G200500, Pahal.5G499600, Pahal.2G276200, Pahal.8G012600, Pahal.6G072600, Pahal.2G279332, Pahal.3G011700, Pahal.2G279800, Pahal.1G014650, Pahal.4G288600

Pathway name: phosphatidylethanolamine biosynthesis II

Identifier: PWY4FS-6
Synonyms: Kennedy pathway
Pathway class: Phosphatidylethanolamine Biosynthesis
Evidence in the reference record: computational

Summary (from the reference record of this pathway):
Phospholipids are the major structural components of biological membranes in plants, animals, and yeasts. In plants, phospholipids predominate extra-chloroplast membranes including the plasma membrane, mitochondria membrane, endoplasmic reticulum, and microsomal membrane, with phosphatidylcholine and phosphatidylethanolamine being the major constituents. Phospholipids are mostly synthesized in the endoplasmic reticulum membrane. Once synthesized, they are transported to other phospholipid containing membranes. There are at least three different pathways contribute to phosphatidylethanolamine biosynthesis, the decarboxylation pathway (phosphatidylserine and phosphatidylethanolamine biosynthesis I), the phosphoethanolamine transfer pathway (depicted here), and the base (head group) exchange reaction (a phosphatidylethanolamine + L-serine <=> a phosphatidylserine + ethanolamine). The phosphoethanolamine transfer pathway (this one) is believed to be the major pathway in phosphatidylserine biosynthesis.
